Organism: Populus trichocarpa
Source: MapMan bin assignment (PLAZA 5.0)

Genes assigned to this bin (6):
Potri.006G158700, LOC7490814, LOC7494416, LOC7461205, LOC7478024, LOC7456387

MapMan bin: Solute transport > carrier-mediated transport > MFS superfamily > SP family > polyol/monosaccharide transporter (PLT)
Identifier: 24.2.2.1.7
Parent bin: Solute transport > carrier-mediated transport > MFS superfamily > SP family
